Pentose phosphate pathway in Microbulbifer marinus

Class: Carbohydrate degradation. Proteins placed by automatic annotation (unreviewed entries).

Sub-pathway: D-ribose 5-phosphate from D-ribulose 5-phosphate (non-oxidative stage)
Step 1 of 1: ribose-5-phosphate isomerase (EC 5.3.1.6). Genes: rpiA (SAMN05216562_1749, A0A1H3YIA3)
  aldehydo-D-ribose 5-phosphate = D-ribulose 5-phosphate [RHEA:14657]

Sub-pathway: D-glyceraldehyde 3-phosphate and beta-D-fructose 6-phosphate from D-ribose 5-phosphate and D-xylulose 5-phosphate (non-oxidative stage)
Step 2 of 3: transaldolase (EC 2.2.1.2). Genes: tal (SAMN05216562_2735, A0A1H4AFW2)
  D-sedoheptulose 7-phosphate + D-glyceraldehyde 3-phosphate = D-erythrose 4-phosphate + beta-D-fructose 6-phosphate [RHEA:17053]

Sub-pathway: D-ribulose 5-phosphate from D-glucose 6-phosphate (oxidative stage)
Step 1 of 3: glucose-6-phosphate dehydrogenase (NADP(+)) (EC 1.1.1.49); glucose-6-phosphate dehydrogenase [NAD(P)(+)] (EC 1.1.1.363). Genes: zwf (SAMN05216562_1358, A0A1H3X645)
  D-glucose 6-phosphate + NADP(+) = 6-phospho-D-glucono-1,5-lactone + NADPH + H(+) [RHEA:15841]
Step 2 of 3: 6-phosphogluconolactonase (EC 3.1.1.31). Genes: pgl (SAMN05216562_1357, A0A1H3X5P7)
  6-phospho-D-glucono-1,5-lactone + H2O = 6-phospho-D-gluconate + H(+) [RHEA:12556]
Step 3 of 3: phosphogluconate dehydrogenase (NADP(+)-dependent, decarboxylating) (EC 1.1.1.44). Genes: SAMN05216562_0907 (A0A1H3WLF6)
  6-phospho-D-gluconate + NADP(+) = D-ribulose 5-phosphate + CO2 + NADPH [RHEA:10116]
